Organism: Leersia perrieri
Source: PlantRegMap
Method: promoter scan with the factor's binding motif, no further support

Genes with the motif in their promoter (875):
LPERR12G05770, LPERR01G00380, LPERR05G02870, LPERR01G08550, LPERR02G13800, LPERR03G05220, LPERR07G15290, LPERR09G16190, LPERR11G05080, LPERR08G13630, LPERR11G08070, LPERR07G24240, LPERR10G13480, LPERR08G11630, LPERR05G12880, LPERR08G19890, LPERR01G15120, LPERR05G04360, LPERR06G03560, LPERR05G06180, LPERR12G13770, LPERR02G10070, LPERR12G06990, EPlLPEG00000001038, LPERR08G15220,
LPERR03G35160, LPERR02G08870, LPERR11G03010, LPERR10G03100, EPlLPEG00000000185, LPERR06G15980, LPERR10G04670, LPERR09G10530, LPERR06G19190, LPERR11G13350, LPERR04G03130, LPERR05G12790, LPERR05G11900, LPERR06G15640, LPERR01G31730, LPERR01G10850, LPERR02G01610, LPERR04G07680, LPERR10G00580, LPERR08G08740, LPERR05G08590, LPERR02G05660, LPERR02G16360, LPERR07G21710, LPERR07G07670,
LPERR11G06200, LPERR02G17640, LPERR02G03390, LPERR03G35480, LPERR03G17690, LPERR05G11840, LPERR09G07840, LPERR10G07650, LPERR12G10650, LPERR07G18170, LPERR11G09980, LPERR05G04120, LPERR07G06250, LPERR09G13310, LPERR10G03400, LPERR10G03690, LPERR08G16410, LPERR03G22450, LPERR08G00940, LPERR09G11890, LPERR08G04070, LPERR05G17060, LPERR03G14260, LPERR03G16660, LPERR09G11110,
LPERR03G25400, LPERR07G05020, LPERR07G02550, LPERR08G01010, LPERR07G09490, EPlLPEG00000001716, LPERR03G20690, LPERR01G22170, LPERR06G00740, LPERR11G09520, LPERR04G01520, LPERR01G13580, LPERR11G11440, LPERR11G04620, LPERR02G14450, LPERR08G06360, LPERR08G19010, LPERR05G03990, LPERR03G31920, LPERR01G16970, LPERR02G28850, LPERR12G10900, LPERR02G06340, LPERR11G05970, LPERR12G10590,
LPERR02G16700, LPERR06G05900, LPERR04G09780, LPERR01G14410, LPERR12G13530, LPERR12G03400, LPERR04G08660, LPERR09G16290, LPERR12G10580, LPERR06G05850, LPERR08G06300, LPERR04G00500, LPERR03G25240, LPERR10G07080, LPERR04G05700, LPERR12G13100, LPERR03G29050, LPERR09G11850, LPERR11G09930, LPERR04G01450, LPERR12G13350, LPERR09G11650, LPERR04G13890, LPERR05G23270, LPERR05G18880,
LPERR10G10100, LPERR07G10070, LPERR03G17550, LPERR04G24580, LPERR11G02510, LPERR01G39250, LPERR02G11070, LPERR01G06510, LPERR07G09430, LPERR01G13790, LPERR11G11640, LPERR09G11900, LPERR04G09800, LPERR08G09630, LPERR10G10970, LPERR07G07040, LPERR03G11770, LPERR03G10600, LPERR07G05730, LPERR07G11850, LPERR05G06270, LPERR05G01990, LPERR05G15110, LPERR09G09250, LPERR07G10180,
LPERR07G10020, LPERR01G38310, LPERR07G09650, LPERR07G15730, LPERR05G22760, LPERR04G00900, LPERR07G11710, LPERR11G05800, LPERR11G03090, LPERR11G13760, LPERR01G37890, LPERR02G02360, LPERR08G12830, LPERR10G07170, EPlLPEG00000001382, LPERR10G05550, LPERR03G21800, LPERR01G09060, LPERR09G00460, LPERR08G08050, LPERR07G21310, LPERR04G09900, LPERR12G15580, LPERR05G11260, EPlLPEG00000001230,
LPERR11G18670, LPERR03G34150, LPERR10G09410, LPERR05G23100, LPERR07G01410, LPERR05G02680, LPERR03G21810, LPERR02G02280, LPERR06G04400, LPERR08G00400, LPERR02G09830, LPERR10G01680, LPERR07G09010, LPERR03G17540, LPERR11G06470, LPERR03G24020, LPERR01G37000, LPERR05G05580, LPERR01G09850, LPERR04G22810, LPERR05G16550, LPERR07G14310, LPERR10G02500, LPERR06G16240, LPERR07G04580,
LPERR02G28610, LPERR12G11630, LPERR05G21680, LPERR05G19610, LPERR01G34240, LPERR01G06650, LPERR02G18260, LPERR08G17240, EPlLPEG00000001660, LPERR08G03140, LPERR04G15430, LPERR07G11550, LPERR06G13720, LPERR05G10320, LPERR03G18020, LPERR12G01480, LPERR06G00920, LPERR10G08300, LPERR05G02190, LPERR06G11720, LPERR07G10600, EPlLPEG00000001745, LPERR05G03160, LPERR10G05020, EPlLPEG00000001561,
LPERR02G03560, LPERR01G06430, LPERR06G00410, LPERR11G01850, LPERR03G29390, LPERR07G01110, LPERR02G22130, LPERR06G00680, LPERR03G13440, LPERR02G28990, LPERR03G04800, LPERR08G19850, LPERR04G12710, LPERR08G11680, LPERR04G11290, LPERR01G00300, LPERR11G11100, LPERR03G33970, LPERR02G06250, EPlLPEG00000001470, EPlLPEG00000001283, LPERR01G16960, EPlLPEG00000000512, LPERR02G16730, EPlLPEG00000001335,
LPERR08G06210, LPERR01G30470, LPERR02G07580, LPERR06G11900, LPERR11G16920, LPERR01G37530, LPERR11G07190, LPERR02G30410, LPERR01G22920, LPERR03G09490, EPlLPEG00000001028, LPERR12G13110, LPERR12G13300, LPERR11G08000, LPERR01G39410, LPERR05G00920, LPERR08G10290, LPERR07G18540, LPERR09G00230, LPERR04G01090, LPERR03G11050, LPERR02G05740, LPERR06G22090, LPERR02G17220, LPERR07G18030,
LPERR09G02630, LPERR12G04380, LPERR02G05550, LPERR08G03960, LPERR04G06930, LPERR08G09890, LPERR06G11830, LPERR03G15650, LPERR07G22030, LPERR11G14800, LPERR08G10140, LPERR02G11740, LPERR01G25730, LPERR11G19030, LPERR07G15350, LPERR12G08070, LPERR03G02830, LPERR02G23690, LPERR03G05720, LPERR07G22780, LPERR08G20330, LPERR11G20370, LPERR01G27190, LPERR12G11570, LPERR06G00700,
LPERR06G00730, LPERR09G02740, LPERR10G14330, LPERR12G04040, LPERR06G03610, LPERR03G07330, LPERR01G25880, LPERR06G16060, LPERR03G04790, LPERR06G22040, LPERR11G06350, LPERR02G27880, LPERR03G21390, LPERR10G11340, LPERR08G00980, LPERR10G03470, EPlLPEG00000001070, LPERR01G39360, LPERR11G06130, LPERR10G06310, LPERR03G17920, LPERR01G20110, LPERR10G08020, LPERR07G20750, LPERR03G35470,
LPERR03G30410, LPERR10G08340, LPERR12G07310, LPERR02G30120, LPERR03G25550, LPERR04G13480, LPERR08G07690, LPERR03G33190, LPERR02G24990, LPERR05G17240, LPERR03G18310, EPlLPEG00000000663, LPERR01G14490, LPERR06G06160, LPERR09G08540, LPERR06G21950, LPERR03G08410, LPERR01G13500, LPERR04G12120, LPERR01G33350, LPERR02G08560, LPERR11G08350, LPERR02G00990, LPERR05G11580, LPERR10G15690,
LPERR07G07450, LPERR03G00330, LPERR05G08370, LPERR01G17530, EPlLPEG00000000093, LPERR05G16890, LPERR11G16540, LPERR06G15130, LPERR03G03880, LPERR02G12560, LPERR12G13060, LPERR06G08840, LPERR01G24480, LPERR04G07540, LPERR02G01770, LPERR03G26370, LPERR05G04200, LPERR11G01630, LPERR06G11750, LPERR03G25090, LPERR11G17640, LPERR09G16490, EPlLPEG00000000606, LPERR03G20580, LPERR06G18190,
LPERR05G23210, LPERR11G03290, LPERR04G24640, LPERR06G13640, LPERR02G12510, LPERR11G17500, EPlLPEG00000001629, LPERR06G21450, LPERR01G29500, LPERR07G20540, LPERR05G14740, LPERR07G17650, LPERR09G01850, LPERR12G13590, LPERR05G15960, LPERR05G04630, LPERR01G07610, LPERR01G14880, LPERR01G38630, LPERR06G13920, LPERR10G00490, LPERR11G01980, LPERR01G02890, LPERR01G04150, LPERR10G02000,
LPERR01G37420, EPlLPEG00000000966, EPlLPEG00000001472, LPERR03G35300, LPERR06G23180, LPERR11G10640, LPERR08G05750, LPERR04G05070, LPERR08G12820, LPERR11G02130, LPERR04G14450, LPERR03G17050, LPERR03G26660, LPERR06G10960, LPERR09G01510, LPERR12G15460, EPlLPEG00000001560, LPERR02G15980, EPlLPEG00000000038, EPlLPEG00000001925, LPERR03G17670, LPERR07G06330, LPERR03G01860, LPERR02G08950, EPlLPEG00000001885,
LPERR03G16070, LPERR03G21560, LPERR04G06960, LPERR07G20690, LPERR03G35550, LPERR04G25500, LPERR02G03970, LPERR03G10800, EPlLPEG00000001801, LPERR03G35540, LPERR10G14510, LPERR02G02120, LPERR04G20740, LPERR03G23780, LPERR02G17270, LPERR05G01950, LPERR07G13760, LPERR07G07940, LPERR04G15070, EPlLPEG00000000300, LPERR12G11250, LPERR11G18390, LPERR12G01880, LPERR01G18320, LPERR11G17620,
EPlLPEG00000000283, LPERR01G14900, LPERR01G23340, LPERR11G10150, EPlLPEG00000001069, LPERR03G28590, LPERR01G04330, LPERR11G11300, LPERR03G20940, LPERR02G06740, LPERR11G08930, LPERR06G00040, LPERR02G16640, LPERR07G24120, LPERR03G17490, LPERR05G16910, LPERR05G14140, LPERR01G19060, LPERR08G19900, LPERR01G10150, LPERR10G11480, LPERR05G11240, LPERR11G07930, LPERR04G21250, LPERR06G20940,
LPERR12G12980, LPERR10G02600, LPERR03G28670, LPERR08G09010, LPERR09G08350, LPERR03G08230, LPERR03G28610, LPERR04G05490, LPERR03G28560, LPERR01G38690, LPERR08G07730, LPERR03G29450, LPERR08G15470, LPERR02G00440, LPERR03G07100, LPERR08G14240, LPERR08G12150, LPERR07G07300, LPERR09G11670, LPERR08G04820, LPERR01G08370, LPERR03G24370, LPERR03G09030, LPERR06G13040, LPERR09G11700,
LPERR05G03740, LPERR02G15730, LPERR01G04060, LPERR03G00960, LPERR03G19740, LPERR05G01610, LPERR08G02360, LPERR12G00470, LPERR05G13220, LPERR08G01420, LPERR02G13910, LPERR01G19050, LPERR03G10730, LPERR06G00290, LPERR09G00710, LPERR02G22010, LPERR11G05050, LPERR02G10660, LPERR11G20380, LPERR06G02590, LPERR07G12620, LPERR12G13970, LPERR03G27750, LPERR04G25970, LPERR05G05520,
LPERR05G19940, LPERR07G04890, LPERR02G31650, LPERR09G09410, LPERR01G26060, LPERR10G06500, LPERR02G07290, LPERR02G04100, LPERR02G15410, LPERR07G20890, EPlLPEG00000000331, LPERR02G15140, LPERR10G09310, LPERR04G05370, LPERR09G01600, LPERR01G31500, LPERR12G01420, LPERR12G13420, LPERR06G05530, LPERR03G12770, LPERR02G27710, LPERR08G19280, LPERR04G01350, LPERR01G26250, EPlLPEG00000000501,
LPERR04G25320, LPERR12G08730, LPERR12G10490, LPERR02G17540, LPERR01G20190, LPERR05G06500, LPERR01G14610, LPERR08G08310, LPERR03G13170, LPERR05G14010, LPERR03G20610, LPERR06G08240, EPlLPEG00000000755, EPlLPEG00000001544, LPERR09G06910, LPERR02G01940, LPERR01G06470, LPERR05G04770, EPlLPEG00000001184, LPERR10G03360, LPERR11G06930, LPERR12G05260, LPERR03G14610, LPERR05G05960, LPERR07G12400,
LPERR03G26360, LPERR01G09150, LPERR10G11150, LPERR04G25090, LPERR05G16510, LPERR06G00350, LPERR02G30240, EPlLPEG00000001761, LPERR03G25870, LPERR04G07030, LPERR03G26010, LPERR01G27650, LPERR09G08140, EPlLPEG00000001825, LPERR08G14950, EPlLPEG00000001058, LPERR02G19050, EPlLPEG00000000302, LPERR12G00120, LPERR10G02190, LPERR04G00330, LPERR03G23220, LPERR07G19770, LPERR07G19280, LPERR12G05040,
LPERR04G24550, LPERR10G01530, LPERR07G04640, LPERR05G04040, LPERR01G19870, LPERR03G27070, EPlLPEG00000000737, LPERR11G06330, LPERR09G14800, LPERR06G20840, LPERR05G05790, LPERR10G03820, LPERR09G03160, LPERR07G06220, LPERR09G09790, LPERR01G33740, LPERR08G12980, LPERR05G23070, LPERR05G07650, LPERR11G19290, LPERR09G15730, LPERR09G15910, LPERR02G29820, LPERR01G03230, EPlLPEG00000001788,
EPlLPEG00000001458, LPERR03G28520, LPERR12G13510, LPERR06G00140, LPERR08G18610, LPERR04G04440, LPERR05G11250, LPERR05G13670, LPERR10G14600, LPERR12G08180, LPERR01G35440, LPERR01G10720, LPERR03G33980, EPlLPEG00000000734, LPERR05G09730, LPERR07G02970, LPERR12G10870, LPERR10G04860, LPERR01G33440, LPERR03G22540, LPERR12G11830, LPERR01G14460, LPERR02G17170, LPERR08G03300, LPERR02G28460,
LPERR05G01380, LPERR07G20970, LPERR01G10350, LPERR03G15600, LPERR07G12590, LPERR05G22050, LPERR09G15440, LPERR06G21440, LPERR05G15250, LPERR01G10400, LPERR01G13540, EPlLPEG00000000274, LPERR09G12590, LPERR05G04940, LPERR02G24250, LPERR03G19670, LPERR10G11180, LPERR06G17620, EPlLPEG00000001554, LPERR01G34340, EPlLPEG00000000750, LPERR07G22210, LPERR10G06650, LPERR05G21600, LPERR05G16370,
EPlLPEG00000001522, LPERR02G01170, LPERR06G10900, LPERR01G39440, LPERR11G10170, LPERR02G20590, LPERR03G31320, LPERR05G05670, LPERR03G33610, LPERR10G01660, LPERR09G09550, LPERR02G23450, LPERR11G14880, LPERR07G17150, LPERR06G02750, LPERR04G13740, EPlLPEG00000000191, LPERR01G05030, LPERR12G13660, LPERR03G29090, LPERR01G11040, LPERR11G04280, LPERR11G14000, LPERR04G04300, LPERR07G13130,
LPERR01G22180, LPERR11G05140, LPERR06G11120, LPERR11G14790, LPERR02G28380, LPERR05G12910, LPERR07G14390, LPERR11G06270, EPlLPEG00000001743, LPERR03G08670, LPERR07G17390, LPERR11G02500, LPERR10G00560, LPERR10G02550, LPERR01G18290, LPERR02G15670, LPERR08G08320, LPERR08G07230, LPERR03G08320, LPERR08G19980, LPERR09G06680, LPERR02G07610, LPERR03G31420, LPERR07G07210, LPERR12G06220,
LPERR07G19410, LPERR04G15310, LPERR01G22000, LPERR11G08620, LPERR03G29480, LPERR07G22700, LPERR10G13260, LPERR10G14610, EPlLPEG00000000789, LPERR05G07370, LPERR04G09720, LPERR07G17510, LPERR07G17780, LPERR11G15440, LPERR08G11060, LPERR05G10380, LPERR09G12190, LPERR08G07720, LPERR10G15040, LPERR05G21830, LPERR04G01370, LPERR05G02040, LPERR03G27220, LPERR12G04720, LPERR01G30460,
LPERR03G26100, LPERR02G29680, LPERR02G30460, EPlLPEG00000001373, LPERR06G06920, LPERR02G05880, LPERR07G12040, LPERR02G01640, LPERR10G15050, LPERR03G32580, LPERR07G08660, LPERR04G04360, LPERR01G12990, LPERR02G10280, LPERR04G03090, LPERR02G17470, LPERR02G31060, EPlLPEG00000001469, LPERR03G15500, LPERR02G13940, LPERR12G05830, EPlLPEG00000001755, LPERR05G16400, LPERR12G03920, LPERR02G30510,
LPERR03G07540, LPERR07G08470, LPERR05G08000, LPERR11G08540, LPERR07G21350, LPERR01G36070, LPERR03G16630, EPlLPEG00000001739, LPERR11G11990, LPERR07G13970, LPERR03G28300, LPERR12G02530, LPERR04G12660, LPERR11G09130, LPERR01G25370, LPERR09G07820, LPERR02G24690, LPERR02G21700, LPERR06G02120, LPERR04G24500, LPERR08G02870, LPERR08G13080, EPlLPEG00000001507, EPlLPEG00000000905, LPERR01G09410,
LPERR05G13640, LPERR06G05250, LPERR02G05190, LPERR02G23760, LPERR04G00920, LPERR05G01660, LPERR02G22530, LPERR07G14320, LPERR10G14660, LPERR12G10240, LPERR08G08800, LPERR12G02110, LPERR09G15860, LPERR12G09530, LPERR07G13720, LPERR03G07880, EPlLPEG00000000320, LPERR06G03000, LPERR08G08380, LPERR12G02860, LPERR08G06090, LPERR08G06230, LPERR06G00420, LPERR01G35040, EPlLPEG00000001471,
LPERR05G19900, LPERR05G06740, LPERR10G11930, LPERR08G04220, LPERR02G14720, LPERR12G14650, LPERR06G07840, LPERR02G02840, LPERR07G14270, LPERR05G18830, LPERR05G10730, LPERR12G02060, LPERR03G33530, LPERR06G18980, LPERR07G05530, LPERR05G08180, LPERR06G07320, LPERR09G02640, EPlLPEG00000000736, LPERR08G00360, LPERR01G13530, LPERR06G21490, LPERR05G02890, LPERR01G19710, LPERR04G24510,
EPlLPEG00000001288, LPERR05G04260, LPERR11G07880, LPERR05G08810, LPERR12G07880, LPERR08G18060, LPERR12G07390, LPERR08G03430, LPERR01G28960, LPERR02G09060, LPERR02G15750, LPERR05G16030, LPERR12G10570, LPERR07G22950, LPERR10G04630, LPERR01G22800, LPERR03G35730, LPERR08G07700, LPERR02G09500, LPERR08G16740, LPERR12G01830, EPlLPEG00000000657, LPERR02G29650, LPERR04G22190, LPERR11G10830

Regulon: LPERR02G22830 targets
